Pathway: Ether lipid metabolism - Ailuropoda melanoleuca (giant panda)
KEGG pathway aml00565
Organism: Ailuropoda melanoleuca (giant panda) (Eukaryotes > Animals > Mammals > Carnivora)
Genes are placed on KEGG's reference pathway by orthology. The organism may not use every step.
Class: Metabolism > Lipid metabolism

Reactions
  1-(1-Alkenyl)-sn-glycero-3-phosphoethanolamine => O-1-Alk-1-enyl-2-acyl-sn-glycero-3-phosphoethanolamine. Acyl-CoA + 1-(1-Alkenyl)-sn-glycero-3-phosphoethanolamine <=> CoA + O-1-Alk-1-enyl-2-acyl-sn-glycero-3-phosphoethanolamine (R04413, EC 2.3.1.121). Catalysed by lysophospholipid acyltransferase: LPCAT4 (100471481).
  O-1-Alk-1-enyl-2-acyl-sn-glycero-3-phosphoethanolamine => 1-(1-Alkenyl)-sn-glycero-3-phosphoethanolamine. O-1-Alk-1-enyl-2-acyl-sn-glycero-3-phosphoethanolamine + H2O <=> 1-(1-Alkenyl)-sn-glycero-3-phosphoethanolamine + Carboxylate (R07379, EC 3.1.1.4). Catalysed by secretory phospholipase A2: PLA2G5 (100484745), PLA2G2E (100478212), 100463545, PLA2G2F (100463798), PLA2G2C (100464051), PLA2G10 (100471349), PLA2G3 (100479059), PLA2G12A (100475358), PLA2G12B (100480927), PLA2G1B (100473488); cytosolic phospholipase A2: PLA2G4E (100470490), PLA2G4A (100482619), PLA2G4F (100469987), PLA2G4D (100470240); calcium-independent phospholipase A2: PLA2G6 (100472577); HRAS-like suppressor 3: PLAAT3 (100476627).
  1-(1-Alkenyl)-sn-glycero-3-phosphoethanolamine => 1-(1-Alkenyl)-sn-glycerol. 1-(1-Alkenyl)-sn-glycero-3-phosphoethanolamine + H2O <=> 1-(1-Alkenyl)-sn-glycerol + Ethanolamine phosphate (R07380, EC 3.1.4.-). Catalysed by ectonucleotide pyrophosphatase/phosphodiesterase family member 6: ENPP6 (100471745).
  1-(1-Alkenyl)-sn-glycero-3-phosphoethanolamine => 1-(1-Alkenyl)-sn-glycero-3-phosphate. 1-(1-Alkenyl)-sn-glycero-3-phosphoethanolamine + H2O <=> 1-(1-Alkenyl)-sn-glycero-3-phosphate + Ethanolamine (R07388, EC 3.1.4.39). Catalysed by ectonucleotide pyrophosphatase/phosphodiesterase family member 2: ENPP2 (100464202).
  O-1-Alk-1-enyl-2-acyl-sn-glycero-3-phosphoethanolamine <=> 1-Alkenyl-2-acylglycerol. O-1-Alk-1-enyl-2-acyl-sn-glycero-3-phosphoethanolamine + CMP <=> 1-Alkenyl-2-acylglycerol + CDP-ethanolamine (R07384, EC 2.7.8.1). Catalysed by ethanolaminephosphotransferase: SELENOI (100469400); choline/ethanolamine phosphotransferase: CEPT1 (100473311).
  O-1-Alk-1-enyl-2-acyl-sn-glycero-3-phosphoethanolamine => 2-Acyl-1-(1-alkenyl)-sn-glycero-3-phosphate. O-1-Alk-1-enyl-2-acyl-sn-glycero-3-phosphoethanolamine + H2O <=> 2-Acyl-1-(1-alkenyl)-sn-glycero-3-phosphate + Ethanolamine (R07385, EC 3.1.4.4). Catalysed by phospholipase D1/2: PLD2 (100477588), PLD1 (100484111); phospholipase D3/4: PLD3 (100468263), PLD4 (100466285).
  1-Alkyl-2-acetyl-sn-glycerol => 2-Acetyl-1-alkyl-sn-glycero-3-phosphocholine. CDP-choline + 1-Alkyl-2-acetyl-sn-glycerol <=> CMP + 2-Acetyl-1-alkyl-sn-glycero-3-phosphocholine (R04321, EC 2.7.8.2). Catalysed by diacylglycerol cholinephosphotransferase: CHPT1 (100484386); choline/ethanolamine phosphotransferase: CEPT1.
  2-Acetyl-1-alkyl-sn-glycero-3-phosphocholine => 1-Organyl-2-lyso-sn-glycero-3-phosphocholine. 2-Acetyl-1-alkyl-sn-glycero-3-phosphocholine + H2O <=> 1-Organyl-2-lyso-sn-glycero-3-phosphocholine + Acetate (R04452, EC 3.1.1.47). Catalysed by platelet-activating factor acetylhydrolase: PLA2G7 (100465240), PAFAH2 (100482313); platelet-activating factor acetylhydrolase IB subunit alpha: PAFAH1B1 (100479330); platelet-activating factor acetylhydrolase IB subunit beta/gamma: PAFAH1B3 (100473036), PAFAH1B2 (100477395).
  1-Organyl-2-lyso-sn-glycero-3-phosphocholine => 2-Acetyl-1-alkyl-sn-glycero-3-phosphocholine. Acetyl-CoA + 1-Organyl-2-lyso-sn-glycero-3-phosphocholine <=> CoA + 2-Acetyl-1-alkyl-sn-glycero-3-phosphocholine (R03437, EC 2.3.1.67). Catalysed by lysophosphatidylcholine acyltransferase / lyso-PAF acetyltransferase: LPCAT2 (100464874), LPCAT1 (100480167); lysophospholipid acyltransferase: LPCAT4.
  1-Organyl-2-lyso-sn-glycero-3-phosphocholine => 1-Radyl-2-acyl-sn-glycero-3-phosphocholine. Acyl-CoA + 1-Organyl-2-lyso-sn-glycero-3-phosphocholine <=> CoA + 1-Radyl-2-acyl-sn-glycero-3-phosphocholine (R03438, EC 2.3.1.23). Catalysed by lysophosphatidylcholine acyltransferase / lyso-PAF acetyltransferase: LPCAT2, LPCAT1.
  1-Radyl-2-acyl-sn-glycero-3-phosphocholine => 1-Organyl-2-lyso-sn-glycero-3-phosphocholine. 1-Radyl-2-acyl-sn-glycero-3-phosphocholine + H2O <=> 1-Organyl-2-lyso-sn-glycero-3-phosphocholine + Carboxylate (R07387, EC 3.1.1.4). Catalysed by secretory phospholipase A2: PLA2G5, PLA2G2E, 100463545, PLA2G2F, PLA2G2C, PLA2G10, PLA2G3, PLA2G12A, PLA2G12B, PLA2G1B; cytosolic phospholipase A2: PLA2G4E, PLA2G4A, PLA2G4F, PLA2G4D; calcium-independent phospholipase A2: PLA2G6; HRAS-like suppressor 3: PLAAT3.
  2-Acyl-1-alkyl-sn-glycero-3-phosphate => 1-Alkyl-2-acylglycerol. 2-Acyl-1-alkyl-sn-glycero-3-phosphate + H2O <=> 1-Alkyl-2-acylglycerol + Orthophosphate (R04162, EC 3.1.3.4). Catalysed by phospholipid phosphatase: PLPP2 (100475075), PLPP1 (100479871), PLPP3 (100481127).
  1-Alkyl-2-acylglycerol => 1-Alkyl-2-acylglycerophosphoethanolamine. CDP-ethanolamine + 1-Alkyl-2-acylglycerol <=> CMP + 1-Alkyl-2-acylglycerophosphoethanolamine (R06364, EC 2.7.8.1). Catalysed by ethanolaminephosphotransferase: SELENOI; choline/ethanolamine phosphotransferase: CEPT1.
  1-Alkyl-2-acylglycerol => 1-Radyl-2-acyl-sn-glycero-3-phosphocholine. 1-Alkyl-2-acylglycerol + CDP-choline <=> 1-Radyl-2-acyl-sn-glycero-3-phosphocholine + CMP (R07389, EC 2.7.8.2). Catalysed by diacylglycerol cholinephosphotransferase: CHPT1; choline/ethanolamine phosphotransferase: CEPT1.
  Acylglycerone phosphate => O-Alkylglycerone phosphate. Acylglycerone phosphate + Long-chain alcohol <=> O-Alkylglycerone phosphate + Long-chain acid anion (R04311, EC 2.5.1.26). Catalysed by alkyldihydroxyacetonephosphate synthase: AGPS (100469531).

Modules complete in this genome
  Sulfoglycolipids biosynthesis, ceramide/1-alkyl-2-acylglycerol => sulfatide/seminolipid (M00067)
